Organism: Sedimentitalea nanhaiensis. Proteins placed by automatic annotation (unreviewed entries).

Member: 3-deoxy-8-phosphooctulonate synthase (EC 2.5.1.55). Genes: kdsA (SAMN05216236_15321, A0A1I7EA69)
  D-arabinose 5-phosphate + phosphoenolpyruvate + H2O = 3-deoxy-alpha-D-manno-2-octulosonate-8-phosphate + phosphate [RHEA:14053]

Pathway: lipopolysaccharide biosynthesis (bacterial outer membrane biogenesis) in Sedimentitalea nanhaiensis.
